Sec pathway in Panacibacter ginsenosidivorans Gsoil1550

Genome GCF_007971225.1 (Bacteroidota); 6 of 9 orthologous groups present.

- SecA, Preprotein translocase subunit SecA (COG0653): FRZ67_RS01335 (WP_147187811.1, 180 aa), FRZ67_RS08885 (WP_147189212.1, 1108 aa)
- SecE, Preprotein translocase subunit SecE (COG0690): FRZ67_RS03595 (WP_147188227.1, 64 aa)
- SecY, Preprotein translocase subunit SecY (COG0201): FRZ67_RS19815 (WP_147192317.1, 448 aa)
- Srp, Signal recognition particle GTPase Srp/Ffh (COG0541): FRZ67_RS08335 (WP_147189108.1, 439 aa)
- FtsY, Signal recognition particle GTPase FtsY (COG0552): FRZ67_RS00810 (WP_147187710.1, 320 aa)
- YidC, Membrane protein insertase Oxa1/YidC/SpoIIIJ (COG0706): FRZ67_RS12255 (WP_225975323.1, 614 aa)
Not found in this genome: SecB (COG1952), SecG (COG1314), Oxa1 (COG1422)
